EMBL GEMs Ilyobacter polytropus DSM 2926: Energy Metabolism
Organism: Ilyobacter polytropus DSM 2926
8 reactions and 12 genes.
The model file names no subsystems; reactions are grouped by the subsystem or pathway that their identifiers have in BiGG, VMH, KEGG or MetaCyc, so a group may be only a fragment of its pathway.

1. Quinon:iron(III) oxidoreductase (FERIRDe)
   2 Fe3+ [extracellular space] + Ubiquinol [cytosol] => 2 Fe2+ [extracellular space] + 2 H+ [extracellular space] + Ubiquinone [cytosol]

2. NADH dehydrogenase (NADHDH)
   3 H+ [cytosol] + Nicotinamide adenine dinucleotide - reduced [cytosol] + Ubiquinone [cytosol] => Nicotinamide adenine dinucleotide [cytosol] + 2 H+ [extracellular space] + Ubiquinol [cytosol]
   Genes: WP_013387084.1 or WP_013387092.1 or WP_013387148.1 or WP_013387668.1

3. Succinate dehydrogenase cytochrome b (SUCD3)
   Flavin adenine dinucleotide reduced + Ubiquinone => Flavin adenine dinucleotide oxidized + Ubiquinol  (cytosol)
   Genes: WP_013388080.1

4. Ferredoxin NADH linked hydrogenase (HYDFDN)
   3 H+ + Nicotinamide adenine dinucleotide - reduced + Ferredoxin (reduced form 4:2) => 2 H2 + Nicotinamide adenine dinucleotide + Ferredoxin (oxidized form 4:2)  (cytosol)
   Genes: WP_013387082.1 and WP_013387084.1 and WP_013387146.1

5. Ferredoxin NADPH linked hydrogenase (HYDFDN2r)
   2 H2 + Nicotinamide adenine dinucleotide phosphate + Ferredoxin (oxidized form 4:2) <=> 3 H+ + Nicotinamide adenine dinucleotide phosphate - reduced + Ferredoxin (reduced form 4:2)  (cytosol)
   Genes: WP_013387082.1 and WP_013387084.1 and WP_013387146.1

6. NAD:FAD oxidoreductase (NADFADOR)
   Flavin adenine dinucleotide reduced + 2 Nicotinamide adenine dinucleotide + Ferredoxin (reduced form 4:2) <=> Flavin adenine dinucleotide oxidized + 2 Nicotinamide adenine dinucleotide - reduced + Ferredoxin (oxidized form 4:2)  (cytosol)
   Genes: (WP_013386740.1 and WP_013387438.1) or (WP_013387438.1 and WP_013388535.1)

7. Rubredoxin oxidoreductase (RDXR)
   Nicotinamide adenine dinucleotide - reduced + 2 Rubredoxin oxidized => H+ + Nicotinamide adenine dinucleotide + 2 Rubredoxin reduced  (cytosol)
   Genes: WP_013386502.1 and WP_013389059.1

8. Rubredoxin oxygen reductase (ROO)
   4 H+ + O2 + 4 Rubredoxin reduced => 2 H2O + 4 Rubredoxin oxidized  (cytosol)

Genes: WP_013387082.1, WP_013387084.1, WP_013387146.1, WP_013386740.1, WP_013387438.1, WP_013388535.1, WP_013387092.1, WP_013387148.1, WP_013387668.1, WP_013386502.1, WP_013389059.1, WP_013388080.1